# Propanoate metabolism - Rickettsia oklahomensis
KEGG pathway rof00640
Organism: Rickettsia oklahomensis (Prokaryotes > Bacteria > Alphaproteobacteria > Rickettsia)
Derived from the reference map by orthology, which does not show that the pathway is active here.
Only part of this genome's gene assignments is listed here.
Class: Metabolism > Carbohydrate metabolism

[Reactions]
  Propanoyl-CoA => (S)-Methylmalonyl-CoA. ATP + Propanoyl-CoA + HCO3- <=> ADP + Orthophosphate + (S)-Methylmalonyl-CoA (R01859, EC 6.4.1.3). Catalysed by propionyl-CoA carboxylase beta subunit: AAGW17_00125.
  (Z)-But-2-ene-1,2,3-tricarboxylate <=> (2S,3R)-3-Hydroxybutane-1,2,3-tricarboxylate. (2S,3R)-3-Hydroxybutane-1,2,3-tricarboxylate <=> (Z)-But-2-ene-1,2,3-tricarboxylate + H2O (R04425, EC 4.2.1.99). Catalysed by aconitate hydratase A / 2-methylisocitrate dehydratase: acnA (AAGW17_01025).
  Enzyme N6-(dihydrolipoyl)lysine => Enzyme N6-(lipoyl)lysine. Enzyme N6-(dihydrolipoyl)lysine + NAD+ <=> Enzyme N6-(lipoyl)lysine + NADH + H+ (R07618, EC 1.8.1.4). Catalysed by dihydrolipoyl dehydrogenase: lpdA (AAGW17_01055), lpdA (AAGW17_04660).
  Succinate <=> Succinyl-CoA. ATP + Succinate + CoA <=> ADP + Orthophosphate + Succinyl-CoA (R00405, EC 6.2.1.5). Catalysed by succinyl-CoA synthetase alpha subunit: sucD (AAGW17_03945); succinyl-CoA synthetase beta subunit: sucC (AAGW17_03950).
